Quorum sensing - Haliangium ochraceum
KEGG pathway hoh02024
Organism: Haliangium ochraceum (Prokaryotes > Bacteria > Myxococcota > Haliangium)
The steps and any description are KEGG's general ones. This genome's genes are matched to them by orthology.
Class: Cellular Processes > Cellular community - prokaryotes

Genes:
  Hoch_3579: anthranilate synthase component I [K01657; EC 4.1.3.27]
  Hoch_3580: glutamine amidotransferase of anthranilate synthase [K01658; EC 4.1.3.27]
  Hoch_6312: peptidase M4 thermolysin [K01399; EC 3.4.24.26]
  Hoch_0260: phospho-2-dehydro-3-deoxyheptonate aldolase [K01626; EC 2.5.1.54]
  Hoch_1777: phenazine biosynthesis protein PhzF family [K06998; EC 5.3.3.17]
  Hoch_6290: phenazine biosynthesis protein PhzF family [K06998; EC 5.3.3.17]
  Hoch_6749: Pyridoxal-dependent decarboxylase [K01580; EC 4.1.1.15]
  Hoch_4483: Spermidine/putrescine-binding periplasmic protein-like protein [K02055]
  Hoch_5391: Extracellular ligand-binding receptor [K01999]
  Hoch_5396: inner-membrane translocator [K01997]
  Hoch_5395: inner-membrane translocator [K01998]
  Hoch_5394: ABC transporter related protein [K01995]
  Hoch_5393: ABC transporter related protein [K01996]
  Hoch_4901: Myxococcales GC_trans_RRR domain protein [K20276]
  Hoch_0475: AMP-dependent synthetase and ligase [K01897; EC 6.2.1.3]
  Hoch_1765: AMP-dependent synthetase and ligase [K01897; EC 6.2.1.3]
  Hoch_2364: AMP-dependent synthetase and ligase [K01897; EC 6.2.1.3]
  Hoch_3198: AMP-dependent synthetase and ligase [K01897; EC 6.2.1.3]
  Hoch_3248: AMP-dependent synthetase and ligase [K01897; EC 6.2.1.3]
  Hoch_3514: AMP-dependent synthetase and ligase [K01897; EC 6.2.1.3]
  Hoch_3572: AMP-dependent synthetase and ligase [K01897; EC 6.2.1.3]
  Hoch_4679: AMP-dependent synthetase and ligase [K01897; EC 6.2.1.3]
  Hoch_5505: AMP-dependent synthetase and ligase [K01897; EC 6.2.1.3]
  Hoch_1697: transcriptional regulator, Crp/Fnr family [K10914]
  Hoch_2081: transcriptional regulator, Crp/Fnr family [K10914]
  Hoch_4102: transcriptional regulator, Crp/Fnr family [K10914]
  Hoch_4460: putative transcriptional regulator, Crp/Fnr family [K10914]
  Hoch_6450: putative transcriptional regulator, Crp/Fnr family [K10914]
  Hoch_6804: putative transcriptional regulator, Crp/Fnr family [K10914]
  Hoch_0545: GTP cyclohydrolase II [K01497; EC 3.5.4.25]
  Hoch_3274: riboflavin biosynthesis protein RibD [K11752; EC 3.5.4.26, 1.1.1.193]
  Hoch_3599: 5-amino-6-(5-phosphoribosylamino)uracilreductase [K11752; EC 3.5.4.26, 1.1.1.193]
  Hoch_1485: extracellular solute-binding protein family 5 [K02035]
  Hoch_2203: extracellular solute-binding protein family 5 [K02035]
  Hoch_4437: extracellular solute-binding protein family 5 [K02035]
  Hoch_4611: extracellular solute-binding protein family 5 [K02035]
  Hoch_5439: extracellular solute-binding protein family 5 [K02035]
  Hoch_1483: binding-protein-dependent transport systems inner membrane component [K02033]
  Hoch_5506: binding-protein-dependent transport systems inner membrane component [K02033]
  Hoch_1482: oligopeptide/dipeptide ABC transporter, ATPase subunit [K02031]
  Hoch_5507: binding-protein-dependent transport systems inner membrane component [K02034]
  Hoch_0127: oligopeptide/dipeptide ABC transporter, ATPase subunit [K02031]
  Hoch_0126: oligopeptide/dipeptide ABC transporter, ATPase subunit [K02032]
  Hoch_1484: oligopeptide/dipeptide ABC transporter, ATPase subunit [K02032]
  Hoch_6897: membrane protein insertase, YidC/Oxa1 family [K03217]
  Hoch_0556: peptidase S1 and S6 chymotrypsin/Hap [K14645; EC 3.4.21.-]
  Hoch_5496: peptidase S8 and S53 subtilisin kexin sedolisin [K14645; EC 3.4.21.-]
  Hoch_6456: peptidase S8 and S53 subtilisin kexin sedolisin [K14645; EC 3.4.21.-]
  Hoch_4021: preprotein translocase, SecE subunit [K03073]
  Hoch_3267: preprotein translocase, SecG subunit [K03075]
  Hoch_3985: preprotein translocase, SecY subunit [K03076]
  Hoch_2395: preprotein translocase, YajC subunit [K03210]
  Hoch_5240: preprotein translocase, SecA subunit [K03070; EC 7.4.2.8]
  Hoch_3700: signal recognition particle-docking protein FtsY [K03110]
  Hoch_3451: signal recognition particle protein [K03106; EC 3.6.5.4]
  Hoch_4899: Phospholipase C [K01114; EC 3.1.4.3]
  Hoch_0066: Lantibiotic dehydratase domain protein [K20483; EC 3.13.2.4]
  Hoch_3102: Lanthionine synthetase C family protein [K20484; EC 3.13.2.4]
  Hoch_4144: Lanthionine synthetase C family protein [K20484; EC 3.13.2.4]
